Protein biosynthesis > organelle machinery > plastidial ribosome > plastidial ribosome-associated proteins > ribosome biogenesis GTPase (RgbA)
Coffea canephora, MapMan bin assignment (PLAZA 5.0)

Identifier: 17.7.2.3.7
Parent bin: Protein biosynthesis > organelle machinery > plastidial ribosome > plastidial ribosome-associated proteins

Genes assigned to this bin (1):
- Cc03_g08130
